Organism: Mus musculus (translated from human by orthology)
Modification: phosphorylation

Substrates and sites (the sources may list a subunit or partner of the modifying enzyme):
- [this protein]: Tyr324 [PhosphoSite, REACH, SIGNOR; PMID 34337858, 31492635]

Enzyme: Pgk1
Protein name: Phosphoglycerate kinase 1